Organism: Belnapia rosea. Proteins placed by automatic annotation (unreviewed entries).

Member: 3-phospho-D-glycerate guanylyltransferase (EC 2.7.7.106). Genes: fbiD (SAMN04487779_1006116, A0A1G6TL95)
  (2R)-3-phosphoglycerate + GTP + H(+) = 3-[(R)-glyceryl]-diphospho-5'-guanosine + diphosphate [RHEA:63440]

Pathway: coenzyme F420 biosynthesis (cofactor biosynthesis) in Belnapia rosea.
